A KEGG organism pathway
Organism: Aequoribacter fuscus (Prokaryotes > Bacteria > other Gammaproteobacteria > Aequoribacter)
Genes are placed on KEGG's reference pathway by orthology. The organism may not use every step.

## Reaction sequence 1
(1) D-Fructose 6-phosphate <=> D-Mannose 6-phosphate. D-Mannose 6-phosphate <=> D-Fructose 6-phosphate (R00772, EC 5.3.1.8). Catalysed by mannose-1-phosphate guanylyltransferase / mannose-6-phosphate isomerase: EYZ66_02060.
(2) D-Mannose 6-phosphate <=> D-Mannose 1-phosphate (R01818, EC 5.4.2.8). Catalysed by phosphomannomutase: EYZ66_12125; phosphomannomutase / phosphoglucomutase: EYZ66_13600.
(3) D-Mannose 1-phosphate => GDP-mannose. GTP + D-Mannose 1-phosphate <=> Diphosphate + GDP-mannose (R00885, EC 2.7.7.13). Catalysed by mannose-1-phosphate guanylyltransferase / mannose-6-phosphate isomerase: EYZ66_02060.

## Further reactions
  D-Fructose => D-Fructose 6-phosphate. ATP + D-Fructose <=> ADP + D-Fructose 6-phosphate (R00760, EC 2.7.1.4). Catalysed by fructokinase: EYZ66_02345.
  D-Fructose 6-phosphate => D-Fructose 1,6-bisphosphate. ATP + D-Fructose 6-phosphate <=> ADP + D-Fructose 1,6-bisphosphate (R00756, EC 2.7.1.11). Catalysed by ATP-dependent phosphofructokinase / diphosphate-dependent phosphofructokinase: EYZ66_03060.
  D-Fructose 1,6-bisphosphate => D-Fructose 6-phosphate. D-Fructose 1,6-bisphosphate + H2O <=> D-Fructose 6-phosphate + Orthophosphate (R00762, EC 3.1.3.11). Catalysed by fructose-1,6-bisphosphatase I: EYZ66_06430.
  D-Fructose 6-phosphate <=> D-Fructose 1,6-bisphosphate. Diphosphate + D-Fructose 6-phosphate <=> Orthophosphate + D-Fructose 1,6-bisphosphate (R00764, EC 2.7.1.90). Catalysed by ATP-dependent phosphofructokinase / diphosphate-dependent phosphofructokinase: EYZ66_03060.
  D-Fructose 1,6-bisphosphate <=> D-Glyceraldehyde 3-phosphate. D-Fructose 1,6-bisphosphate <=> Glycerone phosphate + D-Glyceraldehyde 3-phosphate (R01068, EC 4.1.2.13). Catalysed by fructose-bisphosphate aldolase, class II: EYZ66_13420.
  D-Glyceraldehyde 3-phosphate <=> Glycerone phosphate (R01015, EC 5.3.1.1). Catalysed by triosephosphate isomerase (TIM): EYZ66_02900.
  D-Fructose 1-phosphate <=> Glycerone phosphate + D-Glyceraldehyde (R02568, EC 4.1.2.13). Catalysed by fructose-bisphosphate aldolase, class II: EYZ66_13420.
  2-(alpha-D-Mannosyl)-3-phosphoglycerate => 2-O-(alpha-D-Mannosyl)-D-glycerate. 2-(alpha-D-Mannosyl)-3-phosphoglycerate + H2O <=> 2-O-(alpha-D-Mannosyl)-D-glycerate + Orthophosphate (R05790, EC 3.1.3.70). Catalysed by mannosyl-3-phosphoglycerate phosphatase: EYZ66_04545.
  2,4-Diketo-3-deoxy-L-fuconate => (S)-Lactate. 2,4-Diketo-3-deoxy-L-fuconate + H2O <=> (S)-Lactate + Pyruvate (R10691, EC 3.7.1.26). Catalysed by 2,4-didehydro-3-deoxy-L-rhamnonate hydrolase: EYZ66_08215.
  L-Fuculose 1-phosphate => (S)-Lactaldehyde + Glycerone phosphate. L-Fuculose 1-phosphate <=> Glycerone phosphate + (S)-Lactaldehyde (R02262, EC 4.1.2.17). Catalysed by L-fuculose-phosphate aldolase: EYZ66_10030.

Name of this pathway: Fructose and mannose metabolism - Aequoribacter fuscus
KEGG pathway afus00051
Class: Metabolism > Carbohydrate metabolism

## Modules complete in this genome
  GDP-Man biosynthesis, Fru-6P => GDP-Man (M01000)
